# Vesicle trafficking > multi-pathway trafficking regulation > target membrane fusion > SNARE membrane fusion complexes > Qa-type SNARE components > SYP4-group component

Organism: Physcomitrium patens
Source: MapMan bin assignment (MapMan store resource 542)

Genes assigned to this bin (1):
- pp3c9_13620v3.1

Identifier: 22.5.3.1.1.4
Parent bin: Vesicle trafficking > multi-pathway trafficking regulation > target membrane fusion > SNARE membrane fusion complexes > Qa-type SNARE components
